Pathway: Glycerolipid metabolism - Ephemeroptericola cinctiostellae
KEGG pathway hyf00561
Organism: Ephemeroptericola cinctiostellae (Prokaryotes > Bacteria > Betaproteobacteria > Ephemeroptericola)
Projected from a reference pathway through KEGG orthologs, so not all of it need apply to this organism.
Class: Metabolism > Lipid metabolism

[Reactions]
* 1-Acyl-sn-glycerol 3-phosphate => Phosphatidate. Phosphatidate + CoA <=> 1-Acyl-sn-glycerol 3-phosphate + Acyl-CoA (R02241, EC 2.3.1.51). Catalysed by 1-acyl-sn-glycerol-3-phosphate acyltransferase: plsC_1 (DTO96_100371), plsC_2 (DTO96_101140).
* Glycerol => sn-Glycerol 3-phosphate. ATP + Glycerol <=> ADP + sn-Glycerol 3-phosphate (R00847, EC 2.7.1.30). Catalysed by glycerol kinase: glpK (DTO96_101886).
* Acyl phosphate + sn-Glycerol 3-phosphate => 1-Acyl-sn-glycerol 3-phosphate. Acyl phosphate + sn-Glycerol 3-phosphate <=> 1-Acyl-sn-glycerol 3-phosphate + Orthophosphate (R12241, EC 2.3.1.275). Catalysed by acyl phosphate:glycerol-3-phosphate acyltransferase: plsY (DTO96_102452).
* 1,2-Diacyl-sn-glycerol => Phosphatidate. ATP + 1,2-Diacyl-sn-glycerol <=> ADP + Phosphatidate (R02240, EC 2.7.1.107). Catalysed by diacylglycerol kinase (ATP): dgkA (DTO96_100135).
* 1,2-Diacyl-sn-glycerol => 1,2-Diacyl-3-alpha-D-glucosyl-sn-glycerol. UDP-glucose + 1,2-Diacyl-sn-glycerol <=> UDP + 1,2-Diacyl-3-alpha-D-glucosyl-sn-glycerol (R10850, EC 2.4.1.337). Catalysed by 1,2-diacylglycerol 3-alpha-glucosyltransferase/glucuronosyltransferase: mgtA (DTO96_100780).
* D-Glycerate => 2-Phospho-D-glycerate. D-Glycerate + ATP <=> 2-Phospho-D-glycerate + ADP (R08572, EC 2.7.1.165). Catalysed by glycerate 2-kinase: garK (DTO96_101632).
* Acyl-[acyl-carrier protein] => Acyl phosphate. Acyl-[acyl-carrier protein] + Orthophosphate <=> Acyl phosphate + Acyl-carrier protein (R12240, EC 2.3.1.274). Catalysed by phosphate acyltransferase: plsX (DTO96_100811).
